L-lysine biosynthesis via DAP pathway in Vibrio furnissii

Class: Amino-acid biosynthesis. Proteins placed by automatic annotation (unreviewed entries).

Sub-pathway: (S)-tetrahydrodipicolinate from L-aspartate
Step 1 of 4: aspartate kinase (EC 2.7.2.4). Genes: AMR76_19285 (A0A0Q2MWT2), AMR76_08940 (A0A0Q2RQ57)
  L-aspartate + ATP = 4-phospho-L-aspartate + ADP [RHEA:23776]
Step 1 of 4: aspartate kinase (EC 2.7.2.4); homoserine dehydrogenase (EC 1.1.1.3). Genes: thrA (AMR76_09375, A0A0Q2SFA5), metL (AMR76_08420, A0A0Q2V1C5)
  L-aspartate + ATP = 4-phospho-L-aspartate + ADP [RHEA:23776]
  L-homoserine + NAD(+) = L-aspartate 4-semialdehyde + NADH + H(+) [RHEA:15757]
  L-homoserine + NADP(+) = L-aspartate 4-semialdehyde + NADPH + H(+) [RHEA:15761]
Step 2 of 4: aspartate-semialdehyde dehydrogenase (EC 1.2.1.11). Genes: asd (AMR76_10350, A0A0Q2MD99), asd (AMR76_04055, A0A0Q2MI70)
  L-aspartate 4-semialdehyde + phosphate + NADP(+) = 4-phospho-L-aspartate + NADPH + H(+) [RHEA:24284]
Step 3 of 4: 4-hydroxy-tetrahydrodipicolinate synthase (EC 4.3.3.7). Genes: dapA (AMR76_04315, A0A0Q2Y3W3)
  L-aspartate 4-semialdehyde + pyruvate = (2S,4S)-4-hydroxy-2,3,4,5-tetrahydrodipicolinate + H2O + H(+) [RHEA:34171]
Step 4 of 4: 4-hydroxy-tetrahydrodipicolinate reductase (EC 1.17.1.8). Genes: dapB (AMR76_09240, A0A0Q2V0D5)
  (S)-2,3,4,5-tetrahydrodipicolinate + NADP(+) + H2O = (2S,4S)-4-hydroxy-2,3,4,5-tetrahydrodipicolinate + NADPH + H(+) [RHEA:35331]
  (S)-2,3,4,5-tetrahydrodipicolinate + NAD(+) + H2O = (2S,4S)-4-hydroxy-2,3,4,5-tetrahydrodipicolinate + NADH + H(+) [RHEA:35323]

Sub-pathway: LL-2,6-diaminopimelate from (S)-tetrahydrodipicolinate (succinylase route)
Step 1 of 3: 2,3,4,5-tetrahydropyridine-2,6-dicarboxylate N-succinyltransferase (EC 2.3.1.117). Genes: dapD (AMR76_09635, A0A0Q2R230)
  (S)-2,3,4,5-tetrahydrodipicolinate + succinyl-CoA + H2O = (S)-2-succinylamino-6-oxoheptanedioate + CoA [RHEA:17325]
Step 3 of 3: succinyl-diaminopimelate desuccinylase (EC 3.5.1.18). Genes: dapE (AMR76_04295, A0A0Q2MHQ0)
  N-succinyl-(2S,6S)-2,6-diaminopimelate + H2O = (2S,6S)-2,6-diaminopimelate + succinate [RHEA:22608]

Sub-pathway: DL-2,6-diaminopimelate from LL-2,6-diaminopimelate
Step 1 of 1: diaminopimelate epimerase (EC 5.1.1.7). Genes: dapF (AMR76_16675, A0A0Q2QXN7)
  (2S,6S)-2,6-diaminopimelate = meso-2,6-diaminopimelate [RHEA:15393]

Sub-pathway: L-lysine from DL-2,6-diaminopimelate
Step 1 of 1: diaminopimelate decarboxylase (EC 4.1.1.20). Genes: lysA (AMR76_16670, A0A0Q2XV20)
  meso-2,6-diaminopimelate + H(+) = L-lysine + CO2 [RHEA:15101]
